Path2Models BMID000000141058: Caprolactam degradation
Organism: Burkholderia glumae (strain BGR1)
3 reactions and 7 genes.
The model assigns no subsystems; reactions are grouped by the KEGG pathway of their KEGG reaction, so a group may be only a fragment of its pathway. Arrows are two-way because the pipeline did not curate directions.

reaction | equation | compartment | EC | gene rule | PMID
MNXR60329_i: (3S)-3-hydroxyacyl-CoA hydro-lyase | H2O + 2,3-didehydroadipoyl-CoA ⇌ 3-hydroxyadipyl-CoA | intracellular | 4.2.1.17 | bglu_1g04500 or bglu_1g32230 | -
MNXR60328_i: (S)-3-hydroxyacyl-CoA:NAD+ oxidoreductase | H(+) + NADH(2-) + 3-oxoadipyl-CoA(5-) ⇌ 3-hydroxyadipyl-CoA + NAD(+) | intracellular | 1.1.1.157, 1.1.1.35 | bglu_2g06130 or MetaCyc_GJI5_4112_MONOMER or MetaCyc_GJI5_2962_MONOMER | -
MNXR6968_i: 6-oxohexanoate:NADP oxidoreductase | H2O + NADP(+) + 6-oxohexanoate ⇌ 2 H(+) + adipate(2-) + NADPH | intracellular | 1.2.1.4, 1.2.1.63 | bglu_2g03710 or bglu_2g18260 | -